Carbohydrate-active enzymes of one genome, by CAZy family (locus or protein name [GenBank protein]).
Glycoside Hydrolases (GH) in 41 proteins; GlycosylTransferases (GT) in 45 proteins; Polysaccharide Lyases (PL) in 6 proteins; Carbohydrate Esterases (CE) in 2 proteins; Auxiliary Activitys (AA) in 1 proteins; Carbohydrate-Binding Modules (CBM) in 10 proteins

GH1 (1): ACTACQ_09395 [XYT83541.1]
GH3 (5): ACTACQ_05655 [XYT84283.1]; ACTACQ_07195 [XYT83151.1]; ACTACQ_06510 (NagZ) [XYT83025.1]; ACTACQ_16945 (BglX) [XYT80082.1]; ACTACQ_07935 [XYT83281.1]
GH8 (1): ACTACQ_01140 (BcsZ) [XYT82047.1]
GH13 (4): ACTACQ_10055 (TreS) [XYT83657.1]; ACTACQ_08135 [XYT83317.1]; ACTACQ_09130 (TreS) [XYT83492.1]; ACTACQ_10060 [XYT83658.1]
GH15 (2): ACTACQ_11555 [XYT83940.1]; ACTACQ_08180 [XYT83326.1]
GH17+GT2 (1): ACTACQ_03520 [XYT82478.1]
GH18+CBM12 (1): ACTACQ_24715 [XYT81502.1]
GH19 (2): ACTACQ_25680 [XYT81677.1]; ACTACQ_05430 [XYT82825.1]
GH23 (5): ACTACQ_12535 [XYT84122.1]; ACTACQ_03200 (MltF) [XYT82419.1]; ACTACQ_02790 [XYT82343.1]; ACTACQ_10470 [XYT84328.1]; ACTACQ_06440 [XYT83011.1]
GH23+CBM50+CBM50+CBM50 (1): ACTACQ_05550 [XYT82847.1]
GH28 (1): ACTACQ_03995 [XYT82562.1]
GH32 (1): ACTACQ_00420 [XYT81924.1]
GH33 (1): ACTACQ_14265 [XYT79590.1]
GH39 (2): ACTACQ_22570 [XYT81109.1]; ACTACQ_06380 [XYT83000.1]
GH68 (2): ACTACQ_03165 [XYT82413.1]; ACTACQ_12300 [XYT84077.1]
GH73 (1): ACTACQ_14055 (FlgJ) [XYT79550.1]
GH77 (1): ACTACQ_08140 (MalQ) [XYT83318.1]
GH102 (1): ACTACQ_01120 (MltA) [XYT82043.1]
GH103 (2): ACTACQ_18915 (MltB) [XYT80439.1]; ACTACQ_18885 [XYT80433.1]
GH128 (1): ACTACQ_07950 [XYT84300.1]
GH186 (2): ACTACQ_20600 [XYT80751.1]; ACTACQ_22560 [XYT81107.1]
GT2 (12): ACTACQ_06790 [XYT83079.1]; ACTACQ_06810 [XYT83083.1]; ACTACQ_01365 [XYT84242.1]; ACTACQ_02560 [XYT82299.1]; ACTACQ_02145 (Alg8) [XYT82221.1]; ACTACQ_01425 [XYT82090.1]; ACTACQ_01390 [XYT84243.1]; ACTACQ_01130 (BcsA) [XYT82045.1]; ACTACQ_12125 [XYT84042.1]; ACTACQ_20595 (MdoH) [XYT80750.1]; ACTACQ_20270 [XYT80690.1]; ACTACQ_14035 [XYT79546.1]
GT2+GT2 (4): ACTACQ_14170 [XYT79572.1]; ACTACQ_01375 [XYT82081.1]; ACTACQ_01405 [XYT82086.1]; ACTACQ_14040 [XYT79547.1]
GT4 (9): ACTACQ_06375 [XYT82999.1]; ACTACQ_09385 [XYT83539.1]; ACTACQ_19770 [XYT80595.1]; ACTACQ_06385 [XYT83001.1]; ACTACQ_06370 [XYT82998.1]; ACTACQ_06780 [XYT83077.1]; ACTACQ_01820 [XYT82165.1]; ACTACQ_19805 [XYT80601.1]; ACTACQ_06785 [XYT83078.1]
GT5 (1): ACTACQ_08150 (GlgA) [XYT83320.1]
GT9 (2): ACTACQ_19815 (WaaF) [XYT80603.1]; ACTACQ_19810 (WaaC) [XYT80602.1]
GT19 (1): ACTACQ_03640 (LpxB) [XYT82501.1]
GT28 (1): ACTACQ_17490 (MurG) [XYT80185.1]
GT30 (1): ACTACQ_19705 (WaaA) [XYT80583.1]
GT35 (1): ACTACQ_20615 [XYT80754.1]
GT51 (4): ACTACQ_00885 (MrcB) [XYT82011.1]; ACTACQ_19030 (PbpC) [XYT80460.1]; ACTACQ_24875 (MtgA) [XYT81533.1]; ACTACQ_20440 [XYT84407.1]
GT73 (1): ACTACQ_10025 [XYT83651.1]
GT104 (1): ACTACQ_14955 (EarP) [XYT79712.1]
GT119 (2): ACTACQ_18920 (RodA) [XYT84393.1]; ACTACQ_17495 (FtsW) [XYT80186.1]
GTnc (4): ACTACQ_01915 [XYT82183.1]; ACTACQ_10300 [XYT83706.1]; ACTACQ_19755 [XYT80593.1]; ACTACQ_08105 [XYT83311.1]
PL1 (2): ACTACQ_16905 [XYT80075.1]; ACTACQ_16110 [XYT79925.1]
PL3 (1): ACTACQ_02765 [XYT82339.1]
PL5 (1): ACTACQ_02115 [XYT82215.1]
PL7 (2): ACTACQ_19875 [XYT80615.1]; ACTACQ_06030 [XYT82933.1]
CE4 (1): ACTACQ_05795 (PuuE) [XYT82888.1]
CE11 (1): ACTACQ_17460 (LpxC) [XYT80179.1]
AA10 (1): ACTACQ_08980 [XYT83467.1]
CBM48+GH13 (3): ACTACQ_08125 (GlgX) [XYT83315.1]; ACTACQ_08145 (TreZ) [XYT83319.1]; ACTACQ_10050 (GlgB) [XYT83656.1]
CBM50 (4): ACTACQ_22875 [XYT81161.1]; ACTACQ_19550 [XYT80555.1]; ACTACQ_03725 [XYT82517.1]; ACTACQ_21800 (LysM) [XYT80972.1]
CBMnc+CBMnc (1): ACTACQ_09410 [XYT83544.1]

Together, these records describe Pseudomonas syringae DGA5F1-1.